EMBL GEMs Helicobacter jaachi MIT 09 6949: Arginine and proline metabolism
Organism: Helicobacter jaachi MIT 09 6949
22 reactions and 18 genes.
The model file names no subsystems; reactions are grouped by the subsystem or pathway that their identifiers have in BiGG, VMH, KEGG or MetaCyc, so a group may be only a fragment of its pathway.

1. 4-aminobutyrate transaminase (ABTA), EC 2.6.1.19
   4-Aminobutanoate + 2-Oxoglutarate => L-Glutamate + Succinic semialdehyde  (cytosol)
   Genes: WP_034352855.1

2. N-acetylglutamate synthase (ACGS), EC 2.3.1.1
   Acetyl-CoA + L-Glutamate => N-Acetyl-L-glutamate + Coenzyme A + H+  (cytosol)
   Genes: WP_034352610.1 or WP_034352756.1

3. Acetylglutamate kinase (ACGK), EC 2.7.2.8
   N-Acetyl-L-glutamate + ATP => N-Acetyl-L-glutamyl 5-phosphate + ADP  (cytosol)
   Genes: WP_052057923.1

4. N-acetyl-g-glutamyl-phosphate reductase (AGPR), EC 1.2.1.38
   N-Acetyl-L-glutamate 5-semialdehyde + Nicotinamide adenine dinucleotide phosphate + Phosphate <=> N-Acetyl-L-glutamyl 5-phosphate + H+ + Nicotinamide adenine dinucleotide phosphate - reduced  (cytosol)
   Genes: WP_034354666.1

5. Acetylornithine transaminase (ACOTA), EC 2.6.1.11
   N2-Acetyl-L-ornithine + 2-Oxoglutarate <=> N-Acetyl-L-glutamate 5-semialdehyde + L-Glutamate  (cytosol)
   Genes: WP_034352855.1

6. Glutamate 5-kinase (GLU5K), EC 2.7.2.11
   ATP + L-Glutamate => ADP + L-Glutamate 5-phosphate  (cytosol)
   Genes: WP_034353509.1

7. Glutamate-5-semialdehyde dehydrogenase (G5SD), EC 1.2.1.41
   L-Glutamate 5-phosphate + H+ + Nicotinamide adenine dinucleotide phosphate - reduced => L-Glutamate 5-semialdehyde + Nicotinamide adenine dinucleotide phosphate + Phosphate  (cytosol)
   Genes: WP_034352211.1

8. L-glutamate 5-semialdehyde dehydratase (spontaneous) (G5SADs)
   L-Glutamate 5-semialdehyde => 1-Pyrroline-5-carboxylate + H+ + H2O  (cytosol)
   Genes: none (spontaneous)

9. Pyrroline-5-carboxylate reductase (P5CR), EC 1.5.1.2
   1-Pyrroline-5-carboxylate + 2 H+ + Nicotinamide adenine dinucleotide phosphate - reduced => Nicotinamide adenine dinucleotide phosphate + L-Proline  (cytosol)
   Genes: WP_034352114.1

10. Adenosylmethionine decarboxylase (ADMDC), EC 4.1.1.50
   S-Adenosyl-L-methionine + H+ => S-Adenosylmethioninamine + CO2  (cytosol)

11. Spermidine synthase (SPMS), EC 2.5.1.16
   S-Adenosylmethioninamine + Putrescine => 5-Methylthioadenosine + H+ + Spermidine  (cytosol)
   Genes: WP_034355239.1

12. Methylthioadenosine nucleosidase (MTAN), EC 3.2.2.9
   5-Methylthioadenosine + H2O => 5-Methylthio-D-ribose + Adenine  (cytosol)
   Genes: WP_034352778.1

13. Glutathionylspermidine synthetase (GSPMDS), EC 6.3.1.8, 6.3.1.9
   ATP + Reduced glutathione + Spermidine => ADP + Glutathionylspermidine + H+ + Phosphate  (cytosol)
   Genes: WP_034353929.1

14. Glutathionylspermidine amidase (GSPMDA), EC 3.5.1.-, 3.5.1.78
   Glutathionylspermidine + H2O => Reduced glutathione + Spermidine  (cytosol)
   Genes: WP_034353929.1

15. Arginine decarboxylase (ARGDCpp), EC 4.1.1.19
   L-Arginine + H+ => Agmatine + CO2  (periplasm)

16. Carbamoyl-phosphate synthase (glutamine-hydrolysing) (CBPS), EC 6.3.5.5
   2 ATP + L-Glutamine + H2O + Bicarbonate => 2 ADP + Carbamoyl phosphate + L-Glutamate + 2 H+ + Phosphate  (cytosol)
   Genes: WP_034353147.1 and WP_034355265.1

17. Ornithine carbamoyltransferase (OCBT), EC 2.1.3.3
   Carbamoyl phosphate + Ornithine <=> L-Citrulline + H+ + Phosphate  (cytosol)
   Genes: WP_034352446.1

18. Argininosuccinate synthase (ARGSS), EC 6.3.4.5
   L-Aspartate + ATP + L-Citrulline => AMP + N(omega)-(L-Arginino)succinate + H+ + Diphosphate  (cytosol)
   Genes: WP_081946263.1

19. Argininosuccinate lyase (ARGSL), EC 4.3.2.1
   N(omega)-(L-Arginino)succinate <=> L-Arginine + Fumarate  (cytosol)
   Genes: WP_052057910.1

20. Arginine decarboxylase (ARGDC), EC 4.1.1.19
   L-Arginine + H+ => Agmatine + CO2  (cytosol)
   Genes: WP_034354606.1

21. Agmatinase (AGMT), EC 3.5.3.11
   Agmatine + H2O => Putrescine + Urea  (cytosol)
   Genes: WP_034353447.1

22. Ornithine transaminase (ORNTA), EC 2.6.1.13
   2-Oxoglutarate + Ornithine => L-Glutamate + L-Glutamate 5-semialdehyde  (cytosol)
   Genes: WP_034352855.1

Genes: WP_034352855.1, WP_052057923.1, WP_034352610.1, WP_034352756.1, WP_034353447.1, WP_034354666.1, WP_034354606.1, WP_052057910.1, WP_081946263.1, WP_034353147.1, WP_034355265.1, WP_034352211.1, WP_034353509.1, WP_034353929.1, WP_034352778.1, WP_034352446.1, WP_034352114.1, WP_034355239.1